choline biosynthesis III

Organism: Zea mays P39
Source: MaizeGDB_E2P2_P39 E2P2 pathway table (computationally predicted pathway/genome database)

Identifier: PWY-3561
Pathway class: Choline Biosynthesis
Evidence in the reference record: computational

Summary (from the reference record of this pathway):
General information: Choline is a fundamental metabolite in plants because of its contribution to the synthesis of the membrane phospholipid phosphatidylcholine, which accounts for 40 to 60% of lipids in non-plastid plant membranes [PMID 12215503]. Choline is also a precursor for the formation of glycine betaine (glycine betaine biosynthesis III (plants)) in certain plants such as spinach, where this osmoprotectant is accumulated and confers also tolerance to salinity, drought, and other environmental stresses. In addition choline has been recognized as an essential nutrient for humans [PMID 11481443]. The choline biosynthetic pathway enables plants to decouple choline synthesis from lipid metabolism (Kennedy pathway - diacylglycerol and triacylglycerol biosynthesis) and provides them with the metabolic flexibility to adapt to environmental conditions where large and variable amounts of choline are beneficial for survival [PMID 11461929]. Pathway information: The first step in choline biosynthesis is the direct decarboxylation of serine to ethanolamine [PMID 11461929], which is catalyzed by a serine decarboxylase unique to plants [PMID 14634155]. Ethanolamine is widely recognized as the entrance compound to choline biosynthesis. The pathway variant displayed (nucleotide pathway) represents the biosynthetic route as found in diverse plant families. The synthesis of choline from ethanolamine may take place at three parallel pathways, where three consecutive N-methylation steps are carried out either on free-bases, phospho-bases [PMID 10799484], phosphatidyl-bases [PMID 11481443] or a mixture of the latter. The synthesis of intermediates on both the phospho-base and phosphatidyl-base level includes the nucleotide pathway via CDP-phosphoaminoalcohol and the methylation pathway. However, it has been pointed out that the synthesis of phosphatidylethanolamine and phosphatidylcholine is characterized by a high degree of interaction and furcation on the various levels of arising intermediates. Consequently, it has been assumed that the reactions embedded in the nucleotide and methylation pathways may be two characteristics of one overall phosphoaminoalcohol pathway for the formation of phosphatidylcholine in plants. The release of choline from the different pathway levels is also species-specific. Phosphocholine can either be directly dephosphorylated to release choline as observed in spinach [PMID 12232019] or incorporated into phosphatidylcholine with the subsequent release of choline, as in tobacco [PMID 10806254]. The latter reaction has been shown to be specifically catalyzed by phospholipase D (phospholipases) in castor bean [PMID 8051126]. Although a well-defined physiological role of phospholipase D (PLD) still await further research, progress has been made to assign some members of the heterogeneous family of PLD's to distinct cellular functions. The remaining enzymes involved in this pathway, phosphoaminoalcohol cytidylyltransferase and CDP-aminoalcohol phosphotransferase, cover a broader spectrum of substrates. This may be beneficial to process the heterogeneous mixture of possible substrates but it also indicates that the pathway flux is probably controlled more upstream.

Reactions in order:
1. H+ + phosphocholine + CTP => CDP-choline + diphosphate (EC 2.7.7.15; 2.7.7.15-RXN)
   enzyme: choline-phosphate cytidylyltransferase, encoded by Zm00040ab026460, Zm00040ab183320, Zm00040ab248680, Zm00040ab442390
2. a 1,2-diacyl-sn-glycerol + CDP-choline => a phosphatidylcholine + CMP + H+ (EC 2.7.8.2; RXN-5781)
   enzyme: diacylglycerol cholinephosphotransferase, encoded by Zm00040ab127350, Zm00040ab245410, Zm00040ab274140, Zm00040ab294450, Zm00040ab296820, Zm00040ab400790, Zm00040ab410810
3. a phosphatidylcholine + H2O => a phosphatidate + choline + H+ (EC 3.1.4.4; PHOSCHOL-RXN)
   enzyme: phospholipase D, encoded by Zm00040ab001610, Zm00040ab020040, Zm00040ab022700, Zm00040ab050410, Zm00040ab104050, Zm00040ab106750, Zm00040ab111140, Zm00040ab111160, Zm00040ab130500, Zm00040ab155390, Zm00040ab157110, Zm00040ab191910, Zm00040ab191920, Zm00040ab191930, Zm00040ab208710, Zm00040ab245450, Zm00040ab247320, Zm00040ab247330, Zm00040ab251940, Zm00040ab292830, Zm00040ab301480, Zm00040ab304200, Zm00040ab353080, Zm00040ab356150, Zm00040ab358580, Zm00040ab361700, Zm00040ab377150, Zm00040ab384090, Zm00040ab410570, Zm00040ab417200

Genes (41): Zm00040ab026460, Zm00040ab183320, Zm00040ab248680, Zm00040ab442390, Zm00040ab127350, Zm00040ab245410, Zm00040ab274140, Zm00040ab294450, Zm00040ab296820, Zm00040ab400790, Zm00040ab410810, Zm00040ab001610, Zm00040ab020040, Zm00040ab022700, Zm00040ab050410, Zm00040ab104050, Zm00040ab106750, Zm00040ab111140, Zm00040ab111160, Zm00040ab130500, Zm00040ab155390, Zm00040ab157110, Zm00040ab191910, Zm00040ab191920, Zm00040ab191930, Zm00040ab208710, Zm00040ab245450, Zm00040ab247320, Zm00040ab247330, Zm00040ab251940, Zm00040ab292830, Zm00040ab301480, Zm00040ab304200, Zm00040ab353080, Zm00040ab356150, Zm00040ab358580, Zm00040ab361700, Zm00040ab377150, Zm00040ab384090, Zm00040ab410570, Zm00040ab417200
